Lactose degradation in Trichococcus palustris

Class: Carbohydrate metabolism. Proteins placed by automatic annotation (unreviewed entries).

Sub-pathway: D-galactose 6-phosphate and beta-D-glucose from lactose 6-phosphate
Step 1 of 1: 6-phospho-beta-galactosidase (EC 3.2.1.85). Genes: Tpal_947 (A0A143YFR6)
  a 6-phospho-beta-D-galactoside + H2O = D-galactose 6-phosphate + an alcohol [RHEA:24568]
